AGORA2 Streptococcus oralis subsp tigurinus UC5873 TZ95: Nucleotide salvage pathway
Organism: Streptococcus oralis subsp tigurinus UC5873 TZ95
4 reactions and 4 genes.

1. Adenine Phosphoribosyltransferase (ADPT), EC 2.4.2.7, 2.4.2.8
   Adenine + 5-Phospho-alpha-D-ribose 1-diphosphate -> AMP + Diphosphate  (cytosol)
   Genes: TZ95_RS06335
   Rhea 16612; KEGG R00190; MetaNetX MNXR95482

2. Guanine Phosphoribosyltransferase (GUAPRT), EC 2.4.2.22, 2.4.2.7, 2.4.2.8
   Guanine + 5-Phospho-alpha-D-ribose 1-diphosphate -> GMP + Diphosphate  (cytosol)
   Genes: TZ95_RS09405
   Rhea 25427; KEGG R01229; MetaNetX MNXR100409

3. Hypoxanthine Phosphoribosyltransferase (Hypoxanthine) (HXPRT), EC 2.4.2.8
   Hypoxanthine + 5-Phospho-alpha-D-ribose 1-diphosphate -> IMP + Diphosphate  (cytosol)
   Genes: TZ95_RS09405
   Rhea 17976; KEGG R01132; MetaNetX MNXR100752

4. uracil phosphoribosyltransferase (UPPRT), EC 2.4.2.9
   5-Phospho-alpha-D-ribose 1-diphosphate + uracil -> Diphosphate + UMP  (cytosol)
   Genes: TZ95_RS03200 and (TZ95_RS03200 or TZ95_RS05935)
   KEGG R00966; MetaNetX MNXR105142